Organism: Populus trichocarpa
Source: PlantGSEA

Genes (2):
- Potri.002G137400
- Potri.014G047200

Set: KEGG_COP9_SIGNALOSOME_COMPLEX_SUBUNIT_7
COP9 signalosome complex subunit 7
